# Amino acid metabolism > biosynthesis > aspartate family > aspartate-derived amino acids > isoleucine > ketol-acid reductoisomerase

Organism: Aquilegia oxysepala
Source: MapMan bin assignment (PLAZA 5.0)

Genes assigned to this bin (2):
- Aqoxy1G03163
- Aqoxy4G00412

Identifier: 4.1.2.2.8.4
Parent bin: Amino acid metabolism > biosynthesis > aspartate family > aspartate-derived amino acids > isoleucine
